Organism: Pyrus ussuriensis x Pyrus communis. Proteins placed by automatic annotation (unreviewed entries).

Sub-pathway: L-phenylalanine from L-arogenate
Step 1 of 1: arogenate dehydratase (EC 4.2.1.91). Genes: D8674_006292 (A0A5N5FTX4), D8674_021512 (A0A5N5GVX8)
  L-arogenate + H(+) = L-phenylalanine + CO2 + H2O [RHEA:12536]

Sub-pathway: phenylpyruvate from prephenate
Step 1 of 1: prephenate dehydratase (EC 4.2.1.51); arogenate dehydratase (EC 4.2.1.91). Genes: D8674_001946 (A0A5N5FGR9), D8674_006471 (A0A5N5G811), D8674_021434 (A0A5N5GH47)
  prephenate + H(+) = 3-phenylpyruvate + CO2 + H2O [RHEA:21648]
  L-arogenate + H(+) = L-phenylalanine + CO2 + H2O [RHEA:12536]

Pathway: L-phenylalanine biosynthesis (amino-acid biosynthesis) in Pyrus ussuriensis x Pyrus communis.
